EMBL GEMs Acetobacterium bakii DSM 8239: Pyrimidine metabolism
Organism: Acetobacterium bakii DSM 8239
3 reactions and 3 genes.
The model file names no subsystems; reactions are grouped by the subsystem or pathway that their identifiers have in BiGG, VMH, KEGG or MetaCyc, so a group may be only a fragment of its pathway.

1. DCMP deaminase, EC 3.5.4.12
   DCMP + H+ + H2O <-> DUMP + Ammonium  (cytosol)
   Genes: WP_050740866.1

2. DCTP deaminase, EC 3.5.4.13
   CTP + H+ + H2O -> Ammonium + UTP  (cytosol)
   Genes: WP_050739991.1

3. Uridine kinase (ITP:Uridine), EC 2.7.1.48
   ITP + Uridine -> H+ + IDP + UMP  (cytosol)
   Genes: WP_050741998.1